CTP biosynthesis via de novo pathway in Rhodopila globiformis

Class: Pyrimidine metabolism. Proteins placed by automatic annotation (unreviewed entries).

Sub-pathway: UDP from UMP (UMPK route)
Step 1 of 1: UMP kinase (EC 2.7.4.22). Genes: pyrH (CCS01_27450, A0A2S6MY69)
  UMP + ATP = UDP + ADP [RHEA:24400]

Sub-pathway: CTP from UDP
Step 2 of 2: CTP synthase (glutamine hydrolyzing) (EC 6.3.4.2). Genes: pyrG (CCS01_01660, A0A2S6NNN9)
  UTP + L-glutamine + ATP + H2O = CTP + L-glutamate + ADP + phosphate + 2 H(+) [RHEA:26426]
  L-glutamine + H2O = L-glutamate + NH4(+) [RHEA:15889]
  UTP + NH4(+) + ATP = CTP + ADP + phosphate + 2 H(+) [RHEA:16597]
